Exchange/demand reaction in Acinetobacter nosocomialis WC 487
Subsystem of AGORA2 Acinetobacter nosocomialis WC 487, a genome-scale metabolic model of Acinetobacter nosocomialis WC 487, version 2.01. It holds 150 reactions and 108 genes.

1. Demand for ATP, Cytosolic
   ATP + H2O => ADP + H+ + phosphate  (cytosol)

2. DNA replication
   => DNA replication  (cytosol)
   Genes: Acinetobacter_nosocomialis_WC_487__.RAST.CDS.333 and Acinetobacter_nosocomialis_WC_487__.RAST.CDS.3385 and unknown gene and (Acinetobacter_nosocomialis_WC_487__.RAST.CDS.1519 or Acinetobacter_nosocomialis_WC_487__.RAST.CDS.1320) and Acinetobacter_nosocomialis_WC_487__.RAST.CDS.2582 and unknown gene and Acinetobacter_nosocomialis_WC_487__.RAST.CDS.3548 and Acinetobacter_nosocomialis_WC_487__.RAST.CDS.332 and (Acinetobacter_nosocomialis_WC_487__.RAST.CDS.3340 or Acinetobacter_nosocomialis_WC_487__.RAST.CDS.238) and (Acinetobacter_nosocomialis_WC_487__.RAST.CDS.2348 or Acinetobacter_nosocomialis_WC_487__.RAST.CDS.3936) and Acinetobacter_nosocomialis_WC_487__.RAST.CDS.1142 and Acinetobacter_nosocomialis_WC_487__.RAST.CDS.1176 and Acinetobacter_nosocomialis_WC_487__.RAST.CDS.1154 and Acinetobacter_nosocomialis_WC_487__.RAST.CDS.1374 and unknown gene and Acinetobacter_nosocomialis_WC_487__.RAST.CDS.335 and Acinetobacter_nosocomialis_WC_487__.RAST.CDS.2642 and Acinetobacter_nosocomialis_WC_487__.RAST.CDS.1140 and Acinetobacter_nosocomialis_WC_487__.RAST.CDS.1153 and Acinetobacter_nosocomialis_WC_487__.RAST.CDS.2950 and Acinetobacter_nosocomialis_WC_487__.RAST.CDS.3857 and unknown gene and Acinetobacter_nosocomialis_WC_487__.RAST.CDS.4021

3. Protein biosynthesis
   => Protein biosynthesis  (cytosol)
   Genes: Acinetobacter_nosocomialis_WC_487__.RAST.CDS.2243 and Acinetobacter_nosocomialis_WC_487__.RAST.CDS.2868 and Acinetobacter_nosocomialis_WC_487__.RAST.CDS.3370 and Acinetobacter_nosocomialis_WC_487__.RAST.CDS.2694 and Acinetobacter_nosocomialis_WC_487__.RAST.CDS.198 and Acinetobacter_nosocomialis_WC_487__.RAST.CDS.2942 and Acinetobacter_nosocomialis_WC_487__.RAST.CDS.345 and unknown gene and Acinetobacter_nosocomialis_WC_487__.RAST.CDS.2687 and Acinetobacter_nosocomialis_WC_487__.RAST.CDS.2692 and Acinetobacter_nosocomialis_WC_487__.RAST.CDS.2652 and Acinetobacter_nosocomialis_WC_487__.RAST.CDS.2676 and Acinetobacter_nosocomialis_WC_487__.RAST.CDS.2691 and Acinetobacter_nosocomialis_WC_487__.RAST.CDS.2703 and Acinetobacter_nosocomialis_WC_487__.RAST.CDS.3746 and Acinetobacter_nosocomialis_WC_487__.RAST.CDS.402 and Acinetobacter_nosocomialis_WC_487__.RAST.CDS.2300 and Acinetobacter_nosocomialis_WC_487__.RAST.CDS.2388 and Acinetobacter_nosocomialis_WC_487__.RAST.CDS.2689 and Acinetobacter_nosocomialis_WC_487__.RAST.CDS.2651 and Acinetobacter_nosocomialis_WC_487__.RAST.CDS.3113 and Acinetobacter_nosocomialis_WC_487__.RAST.CDS.2699 and Acinetobacter_nosocomialis_WC_487__.RAST.CDS.1158 and Acinetobacter_nosocomialis_WC_487__.RAST.CDS.3508 and Acinetobacter_nosocomialis_WC_487__.RAST.CDS.2398 and Acinetobacter_nosocomialis_WC_487__.RAST.CDS.2681 and Acinetobacter_nosocomialis_WC_487__.RAST.CDS.42 and Acinetobacter_nosocomialis_WC_487__.RAST.CDS.2870 and Acinetobacter_nosocomialis_WC_487__.RAST.CDS.2680 and Acinetobacter_nosocomialis_WC_487__.RAST.CDS.2685 and Acinetobacter_nosocomialis_WC_487__.RAST.CDS.2702 and Acinetobacter_nosocomialis_WC_487__.RAST.CDS.1697 and Acinetobacter_nosocomialis_WC_487__.RAST.CDS.2686 and Acinetobacter_nosocomialis_WC_487__.RAST.CDS.2695 and Acinetobacter_nosocomialis_WC_487__.RAST.CDS.2700 and Acinetobacter_nosocomialis_WC_487__.RAST.CDS.2387 and Acinetobacter_nosocomialis_WC_487__.RAST.CDS.2247 and Acinetobacter_nosocomialis_WC_487__.RAST.CDS.331 and Acinetobacter_nosocomialis_WC_487__.RAST.CDS.2567 and Acinetobacter_nosocomialis_WC_487__.RAST.CDS.1273 and Acinetobacter_nosocomialis_WC_487__.RAST.CDS.2684 and Acinetobacter_nosocomialis_WC_487__.RAST.CDS.2302 and Acinetobacter_nosocomialis_WC_487__.RAST.CDS.3749 and Acinetobacter_nosocomialis_WC_487__.RAST.CDS.2693 and Acinetobacter_nosocomialis_WC_487__.RAST.CDS.2259 and Acinetobacter_nosocomialis_WC_487__.RAST.CDS.2697 and Acinetobacter_nosocomialis_WC_487__.RAST.CDS.723 and Acinetobacter_nosocomialis_WC_487__.RAST.CDS.559 and Acinetobacter_nosocomialis_WC_487__.RAST.CDS.2380 and Acinetobacter_nosocomialis_WC_487__.RAST.CDS.1274 and Acinetobacter_nosocomialis_WC_487__.RAST.CDS.3281 and Acinetobacter_nosocomialis_WC_487__.RAST.CDS.3282 and Acinetobacter_nosocomialis_WC_487__.RAST.CDS.2696 and Acinetobacter_nosocomialis_WC_487__.RAST.CDS.722 and Acinetobacter_nosocomialis_WC_487__.RAST.CDS.2688 and Acinetobacter_nosocomialis_WC_487__.RAST.CDS.2701 and Acinetobacter_nosocomialis_WC_487__.RAST.CDS.2683 and Acinetobacter_nosocomialis_WC_487__.RAST.CDS.1876 and Acinetobacter_nosocomialis_WC_487__.RAST.CDS.2216 and Acinetobacter_nosocomialis_WC_487__.RAST.CDS.1120 and Acinetobacter_nosocomialis_WC_487__.RAST.CDS.2766 and unknown gene and Acinetobacter_nosocomialis_WC_487__.RAST.CDS.2679 and Acinetobacter_nosocomialis_WC_487__.RAST.CDS.2869 and Acinetobacter_nosocomialis_WC_487__.RAST.CDS.3283 and Acinetobacter_nosocomialis_WC_487__.RAST.CDS.2392 and Acinetobacter_nosocomialis_WC_487__.RAST.CDS.2690 and Acinetobacter_nosocomialis_WC_487__.RAST.CDS.2246 and (Acinetobacter_nosocomialis_WC_487__.RAST.CDS.2973 or Acinetobacter_nosocomialis_WC_487__.RAST.CDS.3648) and Acinetobacter_nosocomialis_WC_487__.RAST.CDS.197 and Acinetobacter_nosocomialis_WC_487__.RAST.CDS.2393 and Acinetobacter_nosocomialis_WC_487__.RAST.CDS.881 and Acinetobacter_nosocomialis_WC_487__.RAST.CDS.2698 and Acinetobacter_nosocomialis_WC_487__.RAST.CDS.2678 and Acinetobacter_nosocomialis_WC_487__.RAST.CDS.2301 and Acinetobacter_nosocomialis_WC_487__.RAST.CDS.2584 and Acinetobacter_nosocomialis_WC_487__.RAST.CDS.2183

4. RNA transcription
   => RNA transcription  (cytosol)
   Genes: Acinetobacter_nosocomialis_WC_487__.RAST.CDS.419 and Acinetobacter_nosocomialis_WC_487__.RAST.CDS.330 and Acinetobacter_nosocomialis_WC_487__.RAST.CDS.2677 and Acinetobacter_nosocomialis_WC_487__.RAST.CDS.2917 and unknown gene and Acinetobacter_nosocomialis_WC_487__.RAST.CDS.2871 and Acinetobacter_nosocomialis_WC_487__.RAST.CDS.2233 and Acinetobacter_nosocomialis_WC_487__.RAST.CDS.2872 and Acinetobacter_nosocomialis_WC_487__.RAST.CDS.3747 and Acinetobacter_nosocomialis_WC_487__.RAST.CDS.3142 and unknown gene and Acinetobacter_nosocomialis_WC_487__.RAST.CDS.1440 and unknown gene

Boundary reactions, cytosol, leaves the system: 4-Hydroxy-benzyl alcohol; 5-deoxyribose; 5-Methylthio-D-ribose; S-Adenosyl-4-methylthio-2-oxobutanoate; Sodium; Biotin; 5-Deoxyadenosine; KDO(2)-lipid IV(A) with laurate; [ThiS protein].

Boundary reactions, extracellular space, both ways: 2-Hydroxyphenylacetate; 4-Aminobutanoate; 7-Aminoclonazepam; L-cysteate(1-); Acetate; Acetoacetate; Acetaldehyde; N-acetyl-D-glucosamine; Adenine; Adenosylcobalamin; 2-Oxoglutarate; D-alanine; L-alanine; L-alanyl-L-aspartate; L-alanyl-L-glutamine; L-alanyl-L-glutamate; L-alanylglycine; L-alanyl-L-histidine; L-alanyl-L-leucine; L-alanyl-L-threonine; Allantoin; 7-Amino Nitrozepam; L-arabinose; Arbutin; L-arginine; L-aspartate; (R)-3-hydroxybutyrate; Butyrate; butanesulfonate; calcium(2+); Cob(I)alamin; Cob(II)alamin; Cadmium; L-cysteinylglycine; Chloramphenicol; Choline; Citrate; Chloride; Carbon dioxide; Co2+; cytosine; Cu2+; Clonazepam; ethanesulfonate; Ethanol; Fe2+; Fe3+; D-Fructose; Fumarate; D-Galactonate; galactitol; D-Glucosamine; glycolaldehyde; D-glucose; L-glutamate; Glycine; Glycyl-L-asparagine; Glycyl-L-aspartate; glycine betaine; Gly-Cys; Glycyl-L-glutamine; Glycyl-L-glutamate; Glycylleucine; Glycyl-L-methionine; Glycylphenylalanine; Glycylproline; Glycyl-L-tyrosine; proton; Water; hexanesulfonate; Hg2+; L-histidine; Hypoxanthine; L-isoleucine; Isethionic acid; potassium; D-lactate; L-lactate; L-leucine; L-lysine; L-malate; Maltose; D-Mannose; methanol; D-Methionine; L-methionine; L-methionyl-L-alanine; L-methionine-R-sulfoxide; L-Methionine Sulfoxide; magnesium; Mn2+; D-Mannitol; 3-(n-Morpholino)Propanesulfonic Acid; Menaquinone 8; methanesulfonate; Sodium; Nicotinate; Nitrosochloramphenicol; Ammonium; NMN; Nitrite; Nitrate; Nitrazepam, Benzalin, Neozepam; O2; octadecanoate (n-C18:0); Ornithine; oxalate(2-); Lead; L-phenylalanine; Protoheme; hydrogenphosphate; Pimelate; (R)-Pantothenate; Diphosphate; L-proline; Salicin; D-glucitol; D-serine; L-serine; sulfate; Spermidine; Succinate; Sucrose; sulfoacetate; Taurine; Thiamin; Trehalose; L-tryptophan; thiosulfate(2-); L-tyrosine; uracil; L-valine; Xanthine; Zinc.

Boundary reactions, cytosol, both ways: Produced biomass; Sulfur; Thiocarboxy-[ThiS protein].